Organism: Solanum tuberosum
Source: MapMan bin assignment (Mercator4 v7, UniTato)

Genes assigned to this bin (1):
- Soltu.DM.04G032330

MapMan bin: 10 > 11 > 2 > 3 > 4
Identifier: 10.11.2.3.4
Parent bin: Phytohormone action > signalling peptides > CRP (cysteine-rich-peptide) category > EPF/EPFL-peptide activity
